Organism: Propionibacterium ruminifibrarum. Proteins placed by automatic annotation (unreviewed entries).

Member: D-alanine--D-alanine ligase (EC 6.3.2.4). Genes: ddl (PROPJV5_0635, A0A375I200)
  2 D-alanine + ATP = D-alanyl-D-alanine + ADP + phosphate + H(+) [RHEA:11224]
Member: UDP-N-acetylmuramate dehydrogenase (EC 1.3.1.98). Genes: murB (PROPJV5_1760, A0A375I1S9)
  UDP-N-acetyl-alpha-D-muramate + NADP(+) = UDP-N-acetyl-3-O-(1-carboxyvinyl)-alpha-D-glucosamine + NADPH + H(+) [RHEA:12248]
Member: glutamate racemase (EC 5.1.1.3). Genes: murI (PROPJV5_1945, A0A375I2C7)
  L-glutamate = D-glutamate [RHEA:12813]
Member: UDP-N-acetylmuramoyl-L-alanine--D-glutamate ligase (EC 6.3.2.9). Genes: murD (PROPJV5_1688, A0A375I639)
  UDP-N-acetyl-alpha-D-muramoyl-L-alanine + D-glutamate + ATP = UDP-N-acetyl-alpha-D-muramoyl-L-alanyl-D-glutamate + ADP + phosphate + H(+) [RHEA:16429]
Member: UDP-N-acetylmuramate--L-alanine ligase (EC 6.3.2.8). Genes: murC (PROPJV5_1685, A0A375I5N6)
  UDP-N-acetyl-alpha-D-muramate + L-alanine + ATP = UDP-N-acetyl-alpha-D-muramoyl-L-alanine + ADP + phosphate + H(+) [RHEA:23372]
Member: UDP-N-acetylmuramoyl-L-alanyl-D-glutamate--2,6-diaminopimelate ligase (EC 6.3.2.13). Genes: murE (PROPJV5_1691, A0A375I3K9)
  UDP-N-acetyl-alpha-D-muramoyl-L-alanyl-D-glutamate + meso-2,6-diaminopimelate + ATP = UDP-N-acetyl-alpha-D-muramoyl-L-alanyl-gamma-D-glutamyl-meso-2,6-diaminopimelate + ADP + phosphate + H(+) [RHEA:23676]
Member: UDP-N-acetylmuramoyl-tripeptide--D-alanyl-D-alanine ligase (EC 6.3.2.10). Genes: murF (PROPJV5_1690, A0A375I230)
  D-alanyl-D-alanine + UDP-N-acetyl-alpha-D-muramoyl-L-alanyl-gamma-D-glutamyl-meso-2,6-diaminopimelate + ATP = UDP-N-acetyl-alpha-D-muramoyl-L-alanyl-gamma-D-glutamyl-meso-2,6-diaminopimeloyl-D-alanyl-D-alanine + ADP + phosphate + H(+) [RHEA:28374]
Member: phospho-N-acetylmuramoyl-pentapeptide-transferase (EC 2.7.8.13). Genes: mraY (PROPJV5_1689, A0A375I1K3)
  UDP-N-acetyl-alpha-D-muramoyl-L-alanyl-gamma-D-glutamyl-meso-2,6-diaminopimeloyl-D-alanyl-D-alanine + di-trans,octa-cis-undecaprenyl phosphate = di-trans,octa-cis-undecaprenyl diphospho-N-acetyl-alpha-D-muramoyl-L-alanyl-D-glutamyl-meso-2,6-diaminopimeloyl-D-alanyl-D-alanine + UMP [RHEA:28386]
Member: undecaprenyldiphospho-muramoylpentapeptide beta-N-acetylglucosaminyltransferase (EC 2.4.1.227). Genes: murG (PROPJV5_1686, A0A375I1L0)
  di-trans,octa-cis-undecaprenyl diphospho-N-acetyl-alpha-D-muramoyl-L-alanyl-D-glutamyl-meso-2,6-diaminopimeloyl-D-alanyl-D-alanine + UDP-N-acetyl-alpha-D-glucosamine = di-trans,octa-cis-undecaprenyl diphospho-[N-acetyl-alpha-D-glucosaminyl-(1->4)]-N-acetyl-alpha-D-muramoyl-L-alanyl-D-glutamyl-meso-2,6-diaminopimeloyl-D-alanyl-D-alanine + UDP + H(+) [RHEA:31227]
Member: lipid II isoglutaminyl synthase (glutamine-hydrolyzing) (EC 6.3.5.13); glutaminase (EC 3.5.1.2). Genes: gatD (PROPJV5_2490, A0A375I458)
  beta-D-GlcNAc-(1->4)-Mur2Ac(oyl-L-Ala-gamma-D-Glu-L-Lys-D-Ala-D-Ala)-di-trans,octa-cis-undecaprenyl diphosphate + L-glutamine + ATP + H2O = beta-D-GlcNAc-(1->4)-Mur2Ac(oyl-L-Ala-D-isoglutaminyl-L-Lys-D-Ala-D-Ala)-di-trans,octa-cis-undecaprenyl diphosphate + L-glutamate + ADP + phosphate + H(+) [RHEA:57928]
  L-glutamine + H2O = L-glutamate + NH4(+) [RHEA:15889]
Member: lipid II isoglutaminyl synthase (glutamine-hydrolyzing) (EC 6.3.5.13). Genes: murT (PROPJV5_2489, A0A375I3L2)
  beta-D-GlcNAc-(1->4)-Mur2Ac(oyl-L-Ala-gamma-D-Glu-L-Lys-D-Ala-D-Ala)-di-trans,octa-cis-undecaprenyl diphosphate + L-glutamine + ATP + H2O = beta-D-GlcNAc-(1->4)-Mur2Ac(oyl-L-Ala-D-isoglutaminyl-L-Lys-D-Ala-D-Ala)-di-trans,octa-cis-undecaprenyl diphosphate + L-glutamate + ADP + phosphate + H(+) [RHEA:57928]
  beta-D-GlcNAc-(1->4)-Mur2Ac(oyl-L-Ala-gamma-D-O-P-Glu-L-Lys-D-Ala-D-Ala)-di-trans,octa-cis-undecaprenyl diphosphate + NH4(+) = beta-D-GlcNAc-(1->4)-Mur2Ac(oyl-L-Ala-D-isoglutaminyl-L-Lys-D-Ala-D-Ala)-di-trans,octa-cis-undecaprenyl diphosphate + phosphate + H(+) [RHEA:57932]
  beta-D-GlcNAc-(1->4)-Mur2Ac(oyl-L-Ala-gamma-D-Glu-L-Lys-D-Ala-D-Ala)-di-trans,octa-cis-undecaprenyl diphosphate + ATP = beta-D-GlcNAc-(1->4)-Mur2Ac(oyl-L-Ala-gamma-D-O-P-Glu-L-Lys-D-Ala-D-Ala)-di-trans,octa-cis-undecaprenyl diphosphate + ADP [RHEA:59488]
Other members. Genes: PROPJV5_0115 (A0A375I1T3), PROPJV5_2063 (A0A375I5K2)

Pathway: peptidoglycan biosynthesis (cell wall biogenesis) in Propionibacterium ruminifibrarum.
